AMP biosynthesis via de novo pathway in Psittacicella hinzii

Class: Purine metabolism. Proteins placed by automatic annotation (unreviewed entries).

Sub-pathway: AMP from IMP
Step 1 of 2: adenylosuccinate synthase (EC 6.3.4.4). Genes: purA (CKF54_07000, A0A3A1Y1F5), purA (CKF58_01335, A0A3A1YV84)
  IMP + L-aspartate + GTP = N(6)-(1,2-dicarboxyethyl)-AMP + GDP + phosphate + 2 H(+) [RHEA:15753]
Step 2 of 2: adenylosuccinate lyase (EC 4.3.2.2). Genes: CKF54_07005 (A0A3A1XZ42), CKF58_01330 (A0A3A1YR68)
  N(6)-(1,2-dicarboxyethyl)-AMP = fumarate + AMP [RHEA:16853]
  (2S)-2-[5-amino-1-(5-phospho-beta-D-ribosyl)imidazole-4-carboxamido]succinate = 5-amino-1-(5-phospho-beta-D-ribosyl)imidazole-4-carboxamide + fumarate [RHEA:23920]
